# Fatty acid degradation - Mycobacterium paragordonae
KEGG pathway mpag00071
Organism: Mycobacterium paragordonae (Prokaryotes > Bacteria > Actinomycetota > Mycobacterium)
The steps and any description are KEGG's general ones. This genome's genes are matched to them by orthology.
Class: Metabolism > Lipid metabolism

beta-Oxidation (module M00087, complete in this genome)
1) Palmitoyl-CoA => trans-Hexadec-2-enoyl-CoA. Palmitoyl-CoA + FAD <=> trans-Hexadec-2-enoyl-CoA + FADH2 (R01279, EC 1.3.3.6, 1.3.8.7, 1.3.8.8). Catalysed by acyl-CoA oxidase: C0J29_20260; acyl-CoA dehydrogenase: C0J29_19325, C0J29_24985, C0J29_26015, C0J29_26070, C0J29_29320, C0J29_30905, C0J29_31125, C0J29_00225, C0J29_00940, C0J29_01115, C0J29_01880, C0J29_02105, C0J29_02735, C0J29_08245, C0J29_08315, C0J29_18570; long-chain-acyl-CoA dehydrogenase: C0J29_17790, C0J29_11390.
2) trans-Hexadec-2-enoyl-CoA <=> (S)-3-Hydroxyhexadecanoyl-CoA. (S)-3-Hydroxyhexadecanoyl-CoA <=> trans-Hexadec-2-enoyl-CoA + H2O (R04738, EC 4.2.1.17). Catalysed by enoyl-CoA hydratase: C0J29_24225, C0J29_12920, C0J29_09620; 3-hydroxyacyl-CoA dehydrogenase / enoyl-CoA hydratase / 3-hydroxybutyryl-CoA epimerase: C0J29_25705.
3) (S)-3-Hydroxyhexadecanoyl-CoA <=> 3-Oxopalmitoyl-CoA. (S)-3-Hydroxyhexadecanoyl-CoA + NAD+ <=> 3-Oxopalmitoyl-CoA + NADH + H+ (R04737, EC 1.1.1.35). Catalysed by 3-hydroxyacyl-CoA dehydrogenase / enoyl-CoA hydratase / 3-hydroxybutyryl-CoA epimerase: C0J29_25705.
4) 3-Oxopalmitoyl-CoA <=> Tetradecanoyl-CoA + Acetyl-CoA. Tetradecanoyl-CoA + Acetyl-CoA <=> CoA + 3-Oxopalmitoyl-CoA (R03991, EC 2.3.1.16). Catalysed by acetyl-CoA acyltransferase: C0J29_23635, C0J29_26065, C0J29_30045, C0J29_31115, C0J29_00660, C0J29_07405, C0J29_11010.
5) Tetradecanoyl-CoA => trans-Tetradec-2-enoyl-CoA. Tetradecanoyl-CoA + FAD <=> trans-Tetradec-2-enoyl-CoA + FADH2 (R03990, EC 1.3.3.6, 1.3.8.7, 1.3.8.8). Catalysed by acyl-CoA oxidase: C0J29_20260; acyl-CoA dehydrogenase: C0J29_19325, C0J29_24985, C0J29_26015, C0J29_26070, C0J29_29320, C0J29_30905, C0J29_31125, C0J29_00225, C0J29_00940, C0J29_01115, C0J29_01880, C0J29_02105, C0J29_02735, C0J29_08245, C0J29_08315, C0J29_18570; long-chain-acyl-CoA dehydrogenase: C0J29_17790, C0J29_11390.
6) trans-Tetradec-2-enoyl-CoA <=> (S)-3-Hydroxytetradecanoyl-CoA. (S)-3-Hydroxytetradecanoyl-CoA <=> trans-Tetradec-2-enoyl-CoA + H2O (R04740, EC 4.2.1.17). Catalysed by enoyl-CoA hydratase: C0J29_24225, C0J29_12920, C0J29_09620; 3-hydroxyacyl-CoA dehydrogenase / enoyl-CoA hydratase / 3-hydroxybutyryl-CoA epimerase: C0J29_25705.
7) (S)-3-Hydroxytetradecanoyl-CoA <=> 3-Oxotetradecanoyl-CoA. (S)-3-Hydroxytetradecanoyl-CoA + NAD+ <=> 3-Oxotetradecanoyl-CoA + NADH (R04739, EC 1.1.1.35). Catalysed by 3-hydroxyacyl-CoA dehydrogenase / enoyl-CoA hydratase / 3-hydroxybutyryl-CoA epimerase: C0J29_25705.
8) 3-Oxotetradecanoyl-CoA <=> Lauroyl-CoA + Acetyl-CoA. Lauroyl-CoA + Acetyl-CoA <=> CoA + 3-Oxotetradecanoyl-CoA (R03858, EC 2.3.1.16). Catalysed by acetyl-CoA acyltransferase: C0J29_23635, C0J29_26065, C0J29_30045, C0J29_31115, C0J29_00660, C0J29_07405, C0J29_11010.
9) Lauroyl-CoA => 2-trans-Dodecenoyl-CoA. Lauroyl-CoA + FAD <=> 2-trans-Dodecenoyl-CoA + FADH2 (R03857, EC 1.3.3.6, 1.3.8.7, 1.3.8.8). Catalysed by acyl-CoA oxidase: C0J29_20260; acyl-CoA dehydrogenase: C0J29_19325, C0J29_24985, C0J29_26015, C0J29_26070, C0J29_29320, C0J29_30905, C0J29_31125, C0J29_00225, C0J29_00940, C0J29_01115, C0J29_01880, C0J29_02105, C0J29_02735, C0J29_08245, C0J29_08315, C0J29_18570; long-chain-acyl-CoA dehydrogenase: C0J29_17790, C0J29_11390.
10) 2-trans-Dodecenoyl-CoA <=> (S)-3-Hydroxydodecanoyl-CoA. (S)-3-Hydroxydodecanoyl-CoA <=> 2-trans-Dodecenoyl-CoA + H2O (R04170, EC 4.2.1.17). Catalysed by enoyl-CoA hydratase: C0J29_24225, C0J29_12920, C0J29_09620; 3-hydroxyacyl-CoA dehydrogenase / enoyl-CoA hydratase / 3-hydroxybutyryl-CoA epimerase: C0J29_25705.
11) (S)-3-Hydroxydodecanoyl-CoA <=> 3-Oxododecanoyl-CoA. (S)-3-Hydroxydodecanoyl-CoA + NAD+ <=> 3-Oxododecanoyl-CoA + NADH + H+ (R04741, EC 1.1.1.35). Catalysed by 3-hydroxyacyl-CoA dehydrogenase / enoyl-CoA hydratase / 3-hydroxybutyryl-CoA epimerase: C0J29_25705.
12) 3-Oxododecanoyl-CoA <=> Decanoyl-CoA + Acetyl-CoA. Decanoyl-CoA + Acetyl-CoA <=> CoA + 3-Oxododecanoyl-CoA (R04742, EC 2.3.1.16). Catalysed by acetyl-CoA acyltransferase: C0J29_23635, C0J29_26065, C0J29_30045, C0J29_31115, C0J29_00660, C0J29_07405, C0J29_11010.
13) Decanoyl-CoA => trans-Dec-2-enoyl-CoA. Decanoyl-CoA + FAD <=> trans-Dec-2-enoyl-CoA + FADH2 (R04754, EC 1.3.3.6, 1.3.8.7, 1.3.8.8). Catalysed by acyl-CoA oxidase: C0J29_20260; acyl-CoA dehydrogenase: C0J29_19325, C0J29_24985, C0J29_26015, C0J29_26070, C0J29_29320, C0J29_30905, C0J29_31125, C0J29_00225, C0J29_00940, C0J29_01115, C0J29_01880, C0J29_02105, C0J29_02735, C0J29_08245, C0J29_08315, C0J29_18570; long-chain-acyl-CoA dehydrogenase: C0J29_17790, C0J29_11390.
14) trans-Dec-2-enoyl-CoA <=> (S)-Hydroxydecanoyl-CoA. (S)-Hydroxydecanoyl-CoA <=> trans-Dec-2-enoyl-CoA + H2O (R04744, EC 4.2.1.17). Catalysed by enoyl-CoA hydratase: C0J29_24225, C0J29_12920, C0J29_09620; 3-hydroxyacyl-CoA dehydrogenase / enoyl-CoA hydratase / 3-hydroxybutyryl-CoA epimerase: C0J29_25705.
15) (S)-Hydroxydecanoyl-CoA <=> 3-Oxodecanoyl-CoA. Reaction R04743. No gene is listed for this step.
16) 3-Oxodecanoyl-CoA <=> Octanoyl-CoA + Acetyl-CoA. Octanoyl-CoA + Acetyl-CoA <=> CoA + 3-Oxodecanoyl-CoA (R03778, EC 2.3.1.16). Catalysed by acetyl-CoA acyltransferase: C0J29_23635, C0J29_26065, C0J29_30045, C0J29_31115, C0J29_00660, C0J29_07405, C0J29_11010.
17) Octanoyl-CoA => trans-Oct-2-enoyl-CoA. Octanoyl-CoA + FAD <=> trans-Oct-2-enoyl-CoA + FADH2 (R03777, EC 1.3.3.6, 1.3.8.7, 1.3.8.8). Catalysed by acyl-CoA oxidase: C0J29_20260; acyl-CoA dehydrogenase: C0J29_19325, C0J29_24985, C0J29_26015, C0J29_26070, C0J29_29320, C0J29_30905, C0J29_31125, C0J29_00225, C0J29_00940, C0J29_01115, C0J29_01880, C0J29_02105, C0J29_02735, C0J29_08245, C0J29_08315, C0J29_18570; long-chain-acyl-CoA dehydrogenase: C0J29_17790, C0J29_11390.
18) trans-Oct-2-enoyl-CoA <=> (S)-3-Hydroxyoctanoyl-CoA. (S)-3-Hydroxyoctanoyl-CoA <=> trans-Oct-2-enoyl-CoA + H2O (R04746, EC 4.2.1.17). Catalysed by enoyl-CoA hydratase: C0J29_24225, C0J29_12920, C0J29_09620; 3-hydroxyacyl-CoA dehydrogenase / enoyl-CoA hydratase / 3-hydroxybutyryl-CoA epimerase: C0J29_25705.
19) (S)-3-Hydroxyoctanoyl-CoA <=> 3-Oxooctanoyl-CoA. (S)-3-Hydroxyoctanoyl-CoA + NAD+ <=> 3-Oxooctanoyl-CoA + NADH + H+ (R04745, EC 1.1.1.35). Catalysed by 3-hydroxyacyl-CoA dehydrogenase / enoyl-CoA hydratase / 3-hydroxybutyryl-CoA epimerase: C0J29_25705.
20) 3-Oxooctanoyl-CoA <=> Hexanoyl-CoA + Acetyl-CoA. Hexanoyl-CoA + Acetyl-CoA <=> CoA + 3-Oxooctanoyl-CoA (R04747, EC 2.3.1.16). Catalysed by acetyl-CoA acyltransferase: C0J29_23635, C0J29_26065, C0J29_30045, C0J29_31115, C0J29_00660, C0J29_07405, C0J29_11010.
21) Hexanoyl-CoA => trans-Hex-2-enoyl-CoA. Hexanoyl-CoA + FAD <=> trans-Hex-2-enoyl-CoA + FADH2 (R04751, EC 1.3.3.6, 1.3.8.7, 1.3.8.8). Catalysed by acyl-CoA oxidase: C0J29_20260; acyl-CoA dehydrogenase: C0J29_19325, C0J29_24985, C0J29_26015, C0J29_26070, C0J29_29320, C0J29_30905, C0J29_31125, C0J29_00225, C0J29_00940, C0J29_01115, C0J29_01880, C0J29_02105, C0J29_02735, C0J29_08245, C0J29_08315, C0J29_18570; long-chain-acyl-CoA dehydrogenase: C0J29_17790, C0J29_11390.
22) trans-Hex-2-enoyl-CoA <=> (S)-Hydroxyhexanoyl-CoA. (S)-Hydroxyhexanoyl-CoA <=> trans-Hex-2-enoyl-CoA + H2O (R04749, EC 4.2.1.17). Catalysed by enoyl-CoA hydratase: C0J29_24225, C0J29_12920, C0J29_09620; 3-hydroxyacyl-CoA dehydrogenase / enoyl-CoA hydratase / 3-hydroxybutyryl-CoA epimerase: C0J29_25705.
23) (S)-Hydroxyhexanoyl-CoA <=> 3-Oxohexanoyl-CoA. (S)-Hydroxyhexanoyl-CoA + NAD+ <=> 3-Oxohexanoyl-CoA + NADH + H+ (R04748, EC 1.1.1.35). Catalysed by 3-hydroxyacyl-CoA dehydrogenase / enoyl-CoA hydratase / 3-hydroxybutyryl-CoA epimerase: C0J29_25705.
24) 3-Oxohexanoyl-CoA <=> Butanoyl-CoA + Acetyl-CoA. Acetyl-CoA + Butanoyl-CoA <=> CoA + 3-Oxohexanoyl-CoA (R01177, EC 2.3.1.16, 2.3.1.9). Catalysed by acetyl-CoA C-acetyltransferase: C0J29_22205, C0J29_22360, C0J29_24205, C0J29_25070, C0J29_25340, C0J29_25710, C0J29_27475, C0J29_27605, C0J29_27660, C0J29_01195, C0J29_02855, C0J29_05120, C0J29_15830; acetyl-CoA acyltransferase: C0J29_23635, C0J29_26065, C0J29_30045, C0J29_31115, C0J29_00660, C0J29_07405, C0J29_11010.
25) Butanoyl-CoA => Crotonoyl-CoA. Butanoyl-CoA + FAD <=> FADH2 + Crotonoyl-CoA (R01175, EC 1.3.3.6, 1.3.8.7). Catalysed by acyl-CoA oxidase: C0J29_20260; acyl-CoA dehydrogenase: C0J29_19325, C0J29_24985, C0J29_26015, C0J29_26070, C0J29_29320, C0J29_30905, C0J29_31125, C0J29_00225, C0J29_00940, C0J29_01115, C0J29_01880, C0J29_02105, C0J29_02735, C0J29_08245, C0J29_08315, C0J29_18570.
26) Crotonoyl-CoA <=> (S)-3-Hydroxybutanoyl-CoA. (S)-3-Hydroxybutanoyl-CoA <=> Crotonoyl-CoA + H2O (R03026, EC 4.2.1.17). Catalysed by enoyl-CoA hydratase: C0J29_24225, C0J29_12920, C0J29_09620; 3-hydroxyacyl-CoA dehydrogenase / enoyl-CoA hydratase / 3-hydroxybutyryl-CoA epimerase: C0J29_25705.
27) (S)-3-Hydroxybutanoyl-CoA <=> Acetoacetyl-CoA. (S)-3-Hydroxybutanoyl-CoA + NAD+ <=> Acetoacetyl-CoA + NADH + H+ (R01975, EC 1.1.1.35). Catalysed by 3-hydroxyacyl-CoA dehydrogenase / enoyl-CoA hydratase / 3-hydroxybutyryl-CoA epimerase: C0J29_25705.
28) Acetoacetyl-CoA <=> Acetyl-CoA. 2 Acetyl-CoA <=> CoA + Acetoacetyl-CoA (R00238, EC 2.3.1.16, 2.3.1.9). Catalysed by acetyl-CoA C-acetyltransferase: C0J29_22205, C0J29_22360, C0J29_24205, C0J29_25070, C0J29_25340, C0J29_25710, C0J29_27475, C0J29_27605, C0J29_27660, C0J29_01195, C0J29_02855, C0J29_05120, C0J29_15830; acetyl-CoA acyltransferase: C0J29_23635, C0J29_26065, C0J29_30045, C0J29_31115, C0J29_00660, C0J29_07405, C0J29_11010.

Further reactions
  Hexadecanoic acid <=> Palmitoyl-CoA. ATP + Hexadecanoic acid + CoA <=> AMP + Palmitoyl-CoA + Diphosphate (R01280, EC 6.2.1.3). Catalysed by long-chain-fatty-acid---CoA ligase: C0J29_22170, C0J29_05015, C0J29_07450, C0J29_14675, C0J29_18165, C0J29_26360.
  (S)-3-Hydroxybutanoyl-CoA <=> (R)-3-Hydroxybutanoyl-CoA (R03276, EC 5.1.2.3). Catalysed by 3-hydroxyacyl-CoA dehydrogenase / enoyl-CoA hydratase / 3-hydroxybutyryl-CoA epimerase: C0J29_25705.
  Glutaryl-CoA => Crotonoyl-CoA. Glutaryl-CoA + FAD <=> FADH2 + Crotonoyl-CoA + CO2 (R02487, EC 1.3.8.6). Catalysed by glutaryl-CoA dehydrogenase: C0J29_03865.
  Primary alcohol <=> Aldehyde. Primary alcohol + NAD+ <=> Aldehyde + NADH + H+ (R00623, EC 1.1.1.1). Catalysed by alcohol dehydrogenase: C0J29_17950; S-(hydroxymethyl)glutathione dehydrogenase / alcohol dehydrogenase: C0J29_26985; acetaldehyde dehydrogenase / alcohol dehydrogenase: C0J29_03330; alcohol dehydrogenase, propanol-preferring: C0J29_13370, C0J29_15760.
  Aldehyde <=> Fatty acid. Aldehyde + NAD+ + H2O <=> Fatty acid + NADH + H+ (R00631, EC 1.2.1.3). Catalysed by aldehyde dehydrogenase (NAD+): C0J29_21625, C0J29_23295, C0J29_23670, C0J29_25900, C0J29_26950, C0J29_30765, C0J29_02040, C0J29_02670, C0J29_15825.
  Fatty acid => omega-Hydroxy fatty acid. Fatty acid + Oxygen + 2 Reduced rubredoxin + 2 H+ <=> omega-Hydroxy fatty acid + 2 Oxidized rubredoxin + H2O (R01347, EC 1.14.15.3). Catalysed by alkane 1-monooxygenase: C0J29_20205, C0J29_07185, C0J29_12555.
  Fatty acid => alpha-Hydroxy fatty acid. [Reduced NADPH---hemoprotein reductase] + Fatty acid + Oxygen <=> alpha-Hydroxy fatty acid + [Oxidized NADPH---hemoprotein reductase] + H2O (R04121, EC 1.14.14.1). Catalysed by cytochrome P450 / NADPH-cytochrome P450 reductase: C0J29_08595.
  Oxidized rubredoxin => Reduced rubredoxin. 2 Reduced rubredoxin + NAD+ + H+ <=> 2 Oxidized rubredoxin + NADH (R02000, EC 1.18.1.3). Catalysed by 3-phenylpropionate/trans-cinnamate dioxygenase ferredoxin reductase component: C0J29_15840, C0J29_17900.
  Reduced rubredoxin + Alkane => Primary alcohol + Oxidized rubredoxin. Alkane + 2 Reduced rubredoxin + Oxygen + 2 H+ <=> 2 Oxidized rubredoxin + Primary alcohol + H2O (R02281, EC 1.14.15.3). Catalysed by alkane 1-monooxygenase: C0J29_20205, C0J29_07185, C0J29_12555.

Modules complete in this genome
  beta-Oxidation, acyl-CoA synthesis (M00086)
  beta-Oxidation (M00087)
